Pyruvate fermentation to lactate in Diceros bicornis minor

Class: Fermentation. Proteins placed by automatic annotation (unreviewed entries).

Sub-pathway: (S)-lactate from pyruvate
Step 1 of 1: L-lactate dehydrogenase (EC 1.1.1.27). Genes: HPG69_004226 (A0A7J7EAC8), HPG69_010909 (A0A7J7EGL6), HPG69_005942 (A0A7J7ET98)
  (S)-lactate + NAD(+) = pyruvate + NADH + H(+) [RHEA:23444]
